MapMan bin: DNA damage response > photoreactivation
Species: Tarenaya hassleriana
Database: MapMan bin assignment (PLAZA 5.0)
Identifier: 14.9
Parent bin: DNA damage response
Child terms with annotated genes: DNA damage response > photoreactivation > 6-4-type photolyase (UVR3) (1); DNA damage response > photoreactivation > class II photolyase (PHR1) (1)

DNA damage response > photoreactivation > 6-4-type photolyase (UVR3) (1):
- THA.LOC104818045

DNA damage response > photoreactivation > class II photolyase (PHR1) (1):
THA.LOC104809442
